Organism: Carica papaya
Source: MapMan bin assignment (PLAZA 5.0)

Genes assigned to this bin (1):
- Cpa.g.sc146.16

MapMan bin: Multi-process regulation > G-protein-dependent signalling > G-protein coupled receptor (GPCR)
Identifier: 27.9.1
Parent bin: Multi-process regulation > G-protein-dependent signalling
